7,8-dihydroneopterin triphosphate biosynthesis in Geomonas silvestris

Class: Cofactor biosynthesis. Proteins placed by automatic annotation (unreviewed entries).

Sub-pathway: 7,8-dihydroneopterin triphosphate from GTP
Step 1 of 1: GTP cyclohydrolase I (EC 3.5.4.16). Genes: folE2 (GMST_14090, A0A6V8MGP9)
  GTP + H2O = 7,8-dihydroneopterin 3'-triphosphate + formate + H(+) [RHEA:17473]
